# Cell division > meiotic recombination > meiotic crossover > FANCM-MHF DNA remodeling complex

Organism: Zea mays
Source: MapMan bin assignment (MapMan store resource 537)

Cell division > meiotic recombination > meiotic crossover > FANCM-MHF DNA remodeling complex > DNA translocase component FANCM (1):
- LOC103654570 (DEAD/DEAH box RNA helicase family protein)

Cell division > meiotic recombination > meiotic crossover > FANCM-MHF DNA remodeling complex > component MHF1 (1):
LOC100277645

Cell division > meiotic recombination > meiotic crossover > FANCM-MHF DNA remodeling complex > component MHF2 (1):
Zm00001d003274

Identifier: 13.3.5.4
Parent bin: Cell division > meiotic recombination > meiotic crossover
Child terms with annotated genes: Cell division > meiotic recombination > meiotic crossover > FANCM-MHF DNA remodeling complex > DNA translocase component FANCM (1); Cell division > meiotic recombination > meiotic crossover > FANCM-MHF DNA remodeling complex > component MHF1 (1); Cell division > meiotic recombination > meiotic crossover > FANCM-MHF DNA remodeling complex > component MHF2 (1)
